A KEGG organism pathway
Organism: Streptomyces violascens (Prokaryotes > Bacteria > Actinomycetota > Streptomyces)
The steps and any description are KEGG's general ones. This genome's genes are matched to them by orthology.

Reaction sequence 1
Step 1: L-Glutamate => 4-Aminobutanoate. L-Glutamate <=> 4-Aminobutanoate + CO2 (R00261, EC 4.1.1.15). Catalysed by glutamate decarboxylase: HWN34_01605, HWN34_23260.
Step 2: 4-Aminobutanoate <=> Succinate semialdehyde. 4-Aminobutanoate + 2-Oxoglutarate <=> Succinate semialdehyde + L-Glutamate (R01648, EC 2.6.1.19). Catalysed by 4-aminobutyrate aminotransferase / (S)-3-amino-2-methylpropionate transaminase / 5-aminovalerate transaminase: gabT (HWN34_06520).
Step 3: Succinate semialdehyde => Succinate. Succinate semialdehyde + NAD+ + H2O <=> Succinate + NADH + H+ (R00713, EC 1.2.1.16). Catalysed by succinate-semialdehyde dehydrogenase / glutarate-semialdehyde dehydrogenase: HWN34_02480, HWN34_08110, HWN34_19340, HWN34_23565. Alternatively: Succinate semialdehyde + NADP+ + H2O <=> Succinate + NADPH + H+ (R00714, EC 1.2.1.16, 1.2.1.79). Catalysed by succinate-semialdehyde dehydrogenase / glutarate-semialdehyde dehydrogenase: HWN34_02480, HWN34_08110, HWN34_19340, HWN34_23565.

Further reactions
* L-Glutamate <=> Ammonia + 2-Oxoglutarate. L-Glutamate + NAD+ + H2O <=> 2-Oxoglutarate + Ammonia + NADH + H+ (R00243, EC 1.4.1.2). Catalysed by glutamate dehydrogenase: HWN34_10085.
* L-Glutamate <=> Ammonia + 2-Oxoglutarate. L-Glutamate + NADP+ + H2O <=> 2-Oxoglutarate + Ammonia + NADPH + H+ (R00248, EC 1.4.1.13, 1.4.1.4). Catalysed by glutamate dehydrogenase (NADP+): gdhA (HWN34_16655); glutamate synthase (NADPH) large chain: gltB (HWN34_24520); glutamate synthase (NADPH) small chain: HWN34_24525.
* L-Glutamine + 2-Oxoglutarate => L-Glutamate. 2 L-Glutamate + NADP+ <=> L-Glutamine + 2-Oxoglutarate + NADPH + H+ (R00114, EC 1.4.1.13). Catalysed by glutamate synthase (NADPH) large chain: gltB; glutamate synthase (NADPH) small chain: HWN34_24525.
* L-Glutamate => L-Glutamine. ATP + L-Glutamate + Ammonia <=> ADP + Orthophosphate + L-Glutamine (R00253, EC 6.3.1.2). Catalysed by glutamine synthetase: glnA (HWN34_23405), HWN34_23540, glnA (HWN34_23665), HWN34_26360.
* L-Glutamine => Ammonia + L-Glutamate. L-Glutamine + H2O <=> L-Glutamate + Ammonia (R00256, EC 3.5.1.2, 6.3.5.5). Catalysed by glutaminase: HWN34_19535; carbamoyl-phosphate synthase large subunit: carB (HWN34_27105); carbamoyl-phosphate synthase small subunit: carA (HWN34_27100); phosphoribosylformylglycinamidine synthase subunit PurQ / glutaminase: purQ (HWN34_14650).
* L-Glutamine => Carbamoyl phosphate. 2 ATP + L-Glutamine + HCO3- + H2O <=> 2 ADP + Orthophosphate + L-Glutamate + Carbamoyl phosphate (R00575, EC 6.3.5.5). Catalysed by carbamoyl-phosphate synthase large subunit: carB; carbamoyl-phosphate synthase small subunit: carA.
* L-Glutamine => D-Glucosamine 6-phosphate. L-Glutamine + D-Fructose 6-phosphate <=> L-Glutamate + D-Glucosamine 6-phosphate (R00768, EC 2.6.1.16). Catalysed by glutamine---fructose-6-phosphate transaminase (isomerizing): glmS (HWN34_19075), glmS (HWN34_21145).
* L-Glutamine => 5-Phosphoribosylamine. 5-Phosphoribosylamine + Diphosphate + L-Glutamate <=> L-Glutamine + 5-Phospho-alpha-D-ribose 1-diphosphate + H2O (R01072, EC 2.4.2.14). Catalysed by amidophosphoribosyltransferase: HWN34_14635.
* (S)-1-Pyrroline-5-carboxylate <=> L-Glutamate. (S)-1-Pyrroline-5-carboxylate + NAD+ + 2 H2O <=> L-Glutamate + NADH + H+ (R00707, EC 1.2.1.88). Catalysed by 1-pyrroline-5-carboxylate dehydrogenase: pruA (HWN34_07225).
* (S)-1-Pyrroline-5-carboxylate <=> L-Glutamate. (S)-1-Pyrroline-5-carboxylate + NADP+ + 2 H2O <=> L-Glutamate + NADPH + H+ (R00708, EC 1.2.1.88). Catalysed by 1-pyrroline-5-carboxylate dehydrogenase: pruA.
* L-Alanine <=> Pyruvate. L-Alanine + 2-Oxoglutarate <=> Pyruvate + L-Glutamate (R00258, EC 2.6.1.2). Catalysed by alanine-synthesizing transaminase: HWN34_13170, HWN34_20535.
* Pyruvate => L-Alanine. L-Alanine + NAD+ + H2O <=> Pyruvate + Ammonia + NADH + H+ (R00396, EC 1.4.1.1). Catalysed by alanine dehydrogenase: ald (HWN34_25500).
* L-Aspartate <=> Oxaloacetate. L-Aspartate + 2-Oxoglutarate <=> Oxaloacetate + L-Glutamate (R00355, EC 2.6.1.1). Catalysed by aspartate aminotransferase: HWN34_18760.
* L-Aspartate => Oxaloacetate. L-Aspartate + H2O + Oxygen <=> Oxaloacetate + Ammonia + Hydrogen peroxide (R00357, EC 1.4.3.16). Catalysed by L-aspartate oxidase: HWN34_17695.
* L-Aspartate => L-Alanine. L-Aspartate <=> L-Alanine + CO2 (R00397, EC 4.1.1.12). Catalysed by aspartate 4-decarboxylase: HWN34_21060.
* L-Asparagine => L-Aspartate. L-Asparagine + H2O <=> L-Aspartate + Ammonia (R00485, EC 3.5.1.1). Catalysed by L-asparaginase: HWN34_05180.
* L-Aspartate => N6-(1,2-Dicarboxyethyl)-AMP. GTP + IMP + L-Aspartate <=> GDP + Orthophosphate + N6-(1,2-Dicarboxyethyl)-AMP (R01135, EC 6.3.4.4). Catalysed by adenylosuccinate synthase: HWN34_16425.
* N6-(1,2-Dicarboxyethyl)-AMP => Fumarate. N6-(1,2-Dicarboxyethyl)-AMP <=> Fumarate + AMP (R01083, EC 4.3.2.2). Catalysed by adenylosuccinate lyase: HWN34_28000.
* L-Aspartate => N-Carbamoyl-L-aspartate. Carbamoyl phosphate + L-Aspartate <=> Orthophosphate + N-Carbamoyl-L-aspartate (R01397, EC 2.1.3.2). Catalysed by aspartate carbamoyltransferase catalytic subunit: HWN34_27085.
* L-Aspartate => N-(L-Arginino)succinate. ATP + L-Citrulline + L-Aspartate <=> AMP + Diphosphate + N-(L-Arginino)succinate (R01954, EC 6.3.4.5). Catalysed by argininosuccinate synthase: argG (HWN34_08250).
* N-(L-Arginino)succinate => Fumarate. N-(L-Arginino)succinate <=> Fumarate + L-Arginine (R01086, EC 4.3.2.1). Catalysed by argininosuccinate lyase: argH (HWN34_26645).

Compounds on the reference map, across all species
Ammonia; Pyruvate; L-Glutamate; 2-Oxoglutarate; Oxaloacetate; L-Alanine; Succinate; L-Aspartate; L-Glutamine; Fumarate; L-Asparagine; Citrate; Carbamoyl phosphate; Succinate semialdehyde; 4-Aminobutanoate; D-Glucosamine 6-phosphate; D-Aspartate; N-Carbamoyl-L-aspartate; 2-Oxoglutaramate; N-Acetyl-L-aspartate; 2-Oxosuccinamate; 5-Phosphoribosylamine; N-(L-Arginino)succinate; N6-(1,2-Dicarboxyethyl)-AMP; (S)-1-Pyrroline-5-carboxylate; N-Acetylaspartylglutamate; beta-Citryl-L-glutamate; N-Acetylaspartylglutamylglutamate

This pathway is Alanine, aspartate and glutamate metabolism - Streptomyces violascens.
KEGG pathway svio00250
Class: Metabolism > Amino acid metabolism

Modules complete in this genome
* GABA (gamma-Aminobutyrate) shunt (M00027)

Related pathways
* Glycolysis / Gluconeogenesis; Citrate cycle (TCA cycle); Arginine biosynthesis; Purine metabolism; Pyrimidine metabolism; Glycine, serine and threonine metabolism; Monobactam biosynthesis; Lysine biosynthesis; Arginine and proline metabolism; Histidine metabolism; beta-Alanine metabolism; Cyanoamino acid metabolism; D-Amino acid metabolism; Glutathione metabolism; Amino sugar and nucleotide sugar metabolism; Pyruvate metabolism; Glyoxylate and dicarboxylate metabolism; Butanoate metabolism; C5-Branched dibasic acid metabolism; Nicotinate and nicotinamide metabolism; Pantothenate and CoA biosynthesis; Porphyrin metabolism; Nitrogen metabolism
